Quorum sensing - Pelolinea submarina
KEGG pathway psub02024
Organism: Pelolinea submarina (Prokaryotes > Bacteria > Chloroflexota > Pelolinea)
Genes are placed on KEGG's reference pathway by orthology. The organism may not use every step.
Class: Cellular Processes > Cellular community - prokaryotes

Quorum sensing (QS) is a regulatory system that allows bacteria to share information about cell density and adjust gene expression accordingly. All QS bacteria produce and release chemical signal molecules called autoinducers (AIs) that increase in concentration as a function of cell density. The most commonly studied AIs belong to one of the following three categories: acylated homoserine lactones, also referred to as AI-1, used by Gram-negative bacteria; peptide signals, used by Gram-positive bacteria; and AI-2, used by both Gram-negative and Gram-positive bacteria. QS can be divided into at least 4 steps: production of AIs by the bacterial cell; release of AIs, either actively or passively, into the surrounding environment; recognition of AIs by specific receptors; and leading to changes in gene regulation once they exceed a threshold concentration. The processes controlled by QS include virulence, competence, conjugation, antibiotic production, motility, sporulation, and biofilm formation.

[Genes]
* Pelsub_P2306: tagatose 1,6-diphosphate aldolase [K01635; EC 4.1.2.40]
* Pelsub_P0622: branched-chain amino acid transport system ATP-binding protein [K01995]
* Pelsub_P0621: branched-chain amino acid transport system ATP-binding protein [K01996]
* Pelsub_P0624: branched-chain amino acid transport system permease protein [K01997]
* Pelsub_P0623: branched-chain amino acid transport system permease protein [K01998]
* Pelsub_P0625: branched-chain amino acid transport system substrate-binding protein [K01999]
* Pelsub_P0566: peptide/nickel transport system substrate-binding protein [K02035]
* Pelsub_P0053: preprotein translocase subunit SecA [K03070; EC 7.4.2.8]
* Pelsub_P0472: trans-2,3-dihydro-3-hydroxyanthranilate isomerase [K06998; EC 5.3.3.17]
* Pelsub_P2245: autoinducer-2 kinase [K11216; EC 2.7.1.189]
* Pelsub_P1696: (4S)-4-hydroxy-5-phosphonooxypentane-2,3-dione isomerase [K11530; EC 5.3.1.32]
* Pelsub_P1374: oligopeptide transport system substrate-binding protein [K15580]
* Pelsub_P0689: hypothetical protein [K20276]
* Pelsub_P1130: two-component system sensor histidine kinase [K20487; EC 2.7.13.3]
